One subsystem of phaeogem Pylaiella littoralis, a genome-scale metabolic model of Pylaiella littoralis: 6 reactions and 9 genes.

1. GTP 8,9-lyase (cyclic pyranopterin monophosphate-forming)
   S-adenosyl-L-methionine + GTP + a reduced two electron carrier → (8S)-3',8-cyclo-7,8-dihydroguanosine 5'-triphosphate + L-methionine + 5'-deoxyadenosine + an oxidized electron carrier + H+  (cytosol)
   Genes: (P_littoralis_Contig67_68_3) or (P_littoralis_Contig4_90_1)

2. RXN-17809
   (8S)-3',8-cyclo-7,8-dihydroguanosine 5'-triphosphate → cyclic pyranopterin phosphate + diphosphate  (cytosol)
   Genes: (P_littoralis_Contig67_68_3) or (P_littoralis_Contig4_90_1)

3. MPT synthase
   cyclic pyranopterin phosphate + 2 a thiocarboxylated + H2O → molybdopterin + 2 a small subunit of molybdopterin synthase + 4 H+  (cytosol)
   Genes: P_littoralis_Contig448_11_2

4. ATP:molybdopterin-synthase adenylyltransferase
   a small subunit of molybdopterin synthase + ATP + H+ → a carboxy-adenylated + diphosphate  (cytosol)
   Genes: (P_littoralis_Contig367_29_2) or (P_littoralis_Contig524_20_3)

5. Cnx5 (gene name)
   a carboxy-adenylated + a [molybdopterin synthase sulfurtransferase]-S-sulfanyl-L-cysteine + a reduced two electron carrier → a thiocarboxylated + a [molybdopterin synthase sulfurtransferase]-L-cysteine + AMP + an oxidized electron carrier + H+  (cytosol)
   Genes: (P_littoralis_Contig367_29_2) or (P_littoralis_Contig524_20_3)

6. IscS
   L-cysteine + a [molybdopterin synthase sulfurtransferase]-L-cysteine → L-alanine + a [molybdopterin synthase sulfurtransferase]-S-sulfanyl-L-cysteine  (cytosol)
   Genes: (P_littoralis_Contig59_52_1) or (P_littoralis_Contig1082_1_1) or (P_littoralis_Contig268_68_2) or (P_littoralis_Contig58_50_2)

Subsystem: molybdopterin biosynthesis